Pentose phosphate pathway in Natrinema salifodinae

Class: Carbohydrate degradation. Proteins placed by automatic annotation (unreviewed entries).

Sub-pathway: D-ribose 5-phosphate from D-ribulose 5-phosphate (non-oxidative stage)
Step 1 of 1: ribose-5-phosphate isomerase (EC 5.3.1.6). Genes: rpiA (SAMN05216285_3508, A0A1I0QFS7)
  aldehydo-D-ribose 5-phosphate = D-ribulose 5-phosphate [RHEA:14657]

Sub-pathway: D-ribulose 5-phosphate from D-glucose 6-phosphate (oxidative stage)
Step 1 of 3: glucose-6-phosphate dehydrogenase [NAD(P)(+)] (EC 1.1.1.363). Genes: SAMN05216285_2055 (A0A1I0NSA2)
  D-glucose 6-phosphate + NAD(+) = 6-phospho-D-glucono-1,5-lactone + NADH + H(+) [RHEA:38215]

Not placed at a step:
Member: phosphogluconate dehydrogenase (NAD(+)-dependent, decarboxylating) (EC 1.1.1.343). Genes: SAMN05216285_2699 (A0A1I0PLK9)
  6-phospho-D-gluconate + NAD(+) = D-ribulose 5-phosphate + CO2 + NADH [RHEA:33023]
